EMBL GEMs Paracoccus isoporae DSM 22220: Glycine, serine, alanine, and threonine metabolism
Organism: Paracoccus isoporae DSM 22220
4 reactions and 4 genes.
The model file names no subsystems; reactions are grouped by the subsystem or pathway that their identifiers have in BiGG, VMH, KEGG or MetaCyc, so a group may be only a fragment of its pathway.

- L-2-Amino-3-oxobutanoate + Coenzyme A → Acetyl-CoA + Glycine in the cytosol. Glycine C acetyltransferase  irreversible (EC 2.3.1.37), encoded by WP_090524938.1.
- L-Homoserine + Nicotinamide adenine dinucleotide ⇌ L-Aspartate 4-semialdehyde + H+ + Nicotinamide adenine dinucleotide - reduced in the cytosol. HSDx (EC 1.1.1.3), encoded by WP_090521752.1.
- L-Allo-threonine → Acetaldehyde + Glycine in the cytosol. L-allo-Threonine Aldolase (EC 4.1.2.5), encoded by WP_090523455.1 or WP_090525327.1.
- L-Threonine → Acetaldehyde + Glycine in the cytosol. Threonine aldolase (EC 4.1.2.5), encoded by WP_090523455.1 or WP_090525327.1.

Genes: WP_090524938.1, WP_090521752.1, WP_090523455.1, WP_090525327.1